A KEGG organism pathway
Organism: Shewanella loihica (Prokaryotes > Bacteria > other Gammaproteobacteria > Shewanella)
The steps and any description are KEGG's general ones. This genome's genes are matched to them by orthology.

[Reaction sequence 1]
1. L-Glutamate => gamma-L-Glutamyl-L-cysteine. ATP + L-Glutamate + L-Cysteine <=> ADP + Orthophosphate + gamma-L-Glutamyl-L-cysteine (R00894, EC 6.3.2.2). Catalysed by glutamate---cysteine ligase: Shew_1227.
2. gamma-L-Glutamyl-L-cysteine => Glutathione. ATP + gamma-L-Glutamyl-L-cysteine + Glycine <=> ADP + Orthophosphate + Glutathione (R00497, EC 6.3.2.3). Catalysed by glutathione synthase: Shew_3225, Shew_2899.

[Further reactions]
- 5-Oxoproline => L-Glutamate. ATP + 5-Oxoproline + 2 H2O <=> ADP + Orthophosphate + L-Glutamate (R00251, EC 3.5.2.9). Catalysed by 5-oxoprolinase (ATP-hydrolysing) subunit A: Shew_0006; 5-oxoprolinase (ATP-hydrolysing) subunit B: Shew_0008; 5-oxoprolinase (ATP-hydrolysing) subunit C: Shew_0007.
- NADPH + Glutathione disulfide => NADP+ + Glutathione. 2 Glutathione + NADP+ <=> Glutathione disulfide + NADPH + H+ (R00115, EC 1.8.1.7). Catalysed by glutathione reductase (NADPH): Shew_3660.
- Glutathione => Glutathione disulfide. Hydrogen peroxide + 2 Glutathione <=> Glutathione disulfide + 2 H2O (R00274, EC 1.11.1.9). Catalysed by glutathione peroxidase: Shew_2741.
- Glutathione => Cys-Gly + L-Glutamate. Glutathione + H2O <=> Cys-Gly + L-Glutamate (R00494, EC 3.4.19.13). Catalysed by gamma-glutamyltranspeptidase / glutathione hydrolase: Shew_2158.
- Cys-Gly => Glycine + L-Cysteine. Cys-Gly + H2O <=> L-Cysteine + Glycine (R00899, EC 3.4.11.1, 3.4.11.2, 3.4.11.23, 3.4.13.-). Catalysed by leucyl aminopeptidase: Shew_0939, Shew_1677, Shew_2851; aminopeptidase N: Shew_0835, Shew_1803; dipeptidase D: Shew_2160, Shew_2852; PepB aminopeptidase: Shew_3127.
- Glutathione + L-Amino acid => (5-L-Glutamyl)-L-amino acid + Cys-Gly. Glutathione + L-Amino acid <=> Cys-Gly + (5-L-Glutamyl)-L-amino acid (R01262, EC 2.3.2.2). Catalysed by gamma-glutamyltranspeptidase / glutathione hydrolase: Shew_2158.
- RX + Glutathione => R-S-Glutathione. RX + Glutathione <=> Halide + R-S-Glutathione (R03522, EC 2.5.1.18). Catalysed by glutathione S-transferase: Shew_2968, Shew_3211, Shew_0859, Shew_0027, Shew_1780.
- R-S-Glutathione => R-S-Cysteinylglycine + L-Glutamate. R-S-Glutathione + H2O <=> R-S-Cysteinylglycine + L-Glutamate (R03916, EC 2.3.2.2). Catalysed by gamma-glutamyltranspeptidase / glutathione hydrolase: Shew_2158.
- R-S-Cysteinylglycine => S-Substituted L-cysteine + Glycine. R-S-Cysteinylglycine + H2O <=> S-Substituted L-cysteine + Glycine (R04951, EC 3.4.11.1, 3.4.11.2, 3.4.11.23, 3.4.13.-). Catalysed by leucyl aminopeptidase: Shew_0939, Shew_1677, Shew_2851; aminopeptidase N: Shew_0835, Shew_1803; dipeptidase D: Shew_2160, Shew_2852; PepB aminopeptidase: Shew_3127.
- Glutathione => Glutathione disulfide. 2 Glutathione + ROOH <=> Glutathione disulfide + H2O + ROH (R12578, EC 1.11.1.27). Catalysed by glutaredoxin/glutathione-dependent peroxiredoxin: Shew_3641.
- NADP+ => NADPH. Isocitrate + NADP+ <=> 2-Oxoglutarate + CO2 + NADPH + H+ (R00267, EC 1.1.1.42). Catalysed by isocitrate dehydrogenase: Shew_1563.
- NADP+ => NADPH. 6-Phospho-D-gluconate + NADP+ <=> D-Ribulose 5-phosphate + CO2 + NADPH + H+ (R01528, EC 1.1.1.44). Catalysed by 6-phosphogluconate dehydrogenase: Shew_2561.
- NADP+ => NADPH. beta-D-Glucose 6-phosphate + NADP+ <=> D-Glucono-1,5-lactone 6-phosphate + NADPH + H+ (R02736, EC 1.1.1.363, 1.1.1.49). Catalysed by glucose-6-phosphate 1-dehydrogenase: Shew_2048.
- L-Ornithine => Putrescine. L-Ornithine <=> Putrescine + CO2 (R00670, EC 4.1.1.17). Catalysed by ornithine decarboxylase: Shew_3392.
- Putrescine => Spermidine. S-Adenosylmethioninamine + Putrescine <=> 5'-Methylthioadenosine + Spermidine (R01920, EC 2.5.1.16). Catalysed by spermidine synthase: Shew_0625.
- Cadaverine => Aminopropylcadaverine. S-Adenosylmethioninamine + Cadaverine <=> 5'-Methylthioadenosine + Aminopropylcadaverine (R08359, EC 2.5.1.16). Catalysed by spermidine synthase: Shew_0625.

The pathway described above: Glutathione metabolism - Shewanella loihica
KEGG pathway slo00480
Class: Metabolism > Metabolism of other amino acids

[Modules complete in this genome]
- Glutathione biosynthesis, glutamate => glutathione (M00118)
